# Protein biosynthesis > ribosome biogenesis > large ribosomal subunit (LSU) > LSU processome > pre-60S ribosomal subunit nuclear export

Organism: Daucus carota
Source: MapMan bin assignment (PLAZA 5.0)

Protein biosynthesis > ribosome biogenesis > large ribosomal subunit (LSU) > LSU processome > pre-60S ribosomal subunit nuclear export > NOC export complexes (4):
- DCAR_006461
- DCAR_024389
- DCAR_026429
- DCAR_026669

Protein biosynthesis > ribosome biogenesis > large ribosomal subunit (LSU) > LSU processome > pre-60S ribosomal subunit nuclear export > export factor (ARX1) (2):
DCAR_028864 DCAR_018684

Protein biosynthesis > ribosome biogenesis > large ribosomal subunit (LSU) > LSU processome > pre-60S ribosomal subunit nuclear export > export factor (Bud20) (1):
- DCAR_015000

Protein biosynthesis > ribosome biogenesis > large ribosomal subunit (LSU) > LSU processome > pre-60S ribosomal subunit nuclear export > ATP-dependent export factor (MDN1) (1):
DCAR_014031

Protein biosynthesis > ribosome biogenesis > large ribosomal subunit (LSU) > LSU processome > pre-60S ribosomal subunit nuclear export > export factor (NMD3) (2):
DCAR_001976 DCAR_006728

Protein biosynthesis > ribosome biogenesis > large ribosomal subunit (LSU) > LSU processome > pre-60S ribosomal subunit nuclear export > export factor (MRT4) (1):
DCAR_013995

Identifier: 17.1.2.2.2
Parent bin: Protein biosynthesis > ribosome biogenesis > large ribosomal subunit (LSU) > LSU processome
Child terms with annotated genes: Protein biosynthesis > ribosome biogenesis > large ribosomal subunit (LSU) > LSU processome > pre-60S ribosomal subunit nuclear export > NOC export complexes (4); Protein biosynthesis > ribosome biogenesis > large ribosomal subunit (LSU) > LSU processome > pre-60S ribosomal subunit nuclear export > export factor (ARX1) (2); Protein biosynthesis > ribosome biogenesis > large ribosomal subunit (LSU) > LSU processome > pre-60S ribosomal subunit nuclear export > export factor (Bud20) (1); Protein biosynthesis > ribosome biogenesis > large ribosomal subunit (LSU) > LSU processome > pre-60S ribosomal subunit nuclear export > ATP-dependent export factor (MDN1) (1); Protein biosynthesis > ribosome biogenesis > large ribosomal subunit (LSU) > LSU processome > pre-60S ribosomal subunit nuclear export > export factor (NMD3) (2); Protein biosynthesis > ribosome biogenesis > large ribosomal subunit (LSU) > LSU processome > pre-60S ribosomal subunit nuclear export > export factor (MRT4) (1)
